ARHGEF10
Organism: Homo sapiens
Evidence: text mining, prediction, high-throughput screens or automatic expansion of pathway diagrams; not curated as such by hand
Identifier: O15013
Protein name: Rho guanine nucleotide exchange factor 10

Text-mined or predicted regulation:
- Transcription factors without a cited paper, each regulates transcription of ARHGEF10: CTCF, EGR1, ESR1, FOXP1, GATA3, MITF, PRDM14, RUNX1, SPI1, STAT1, TFAP2C, VDR [PAZAR, DoRothEA confidence D]; FOS, FOXA1 [HOCOMOCO, PAZAR, DoRothEA confidence C]; FOXP2, ZNF263 [ReMap, DoRothEA confidence D]